EMBL GEMs Robbsia andropogonis ICMP2807: Transport, extracellular
Organism: Robbsia andropogonis ICMP2807
33 reactions and 21 genes.
The model file names no subsystems; reactions are grouped by the subsystem or pathway that their identifiers have in BiGG, VMH, KEGG or MetaCyc, so a group may be only a fragment of its pathway.

- 4-Aminobutanoate [extracellular space] + H+ [extracellular space] <=> 4-Aminobutanoate [cytosol] + H+ [cytosol]. 4 aminobutyrate reversible transport in via proton symport, encoded by WP_024903912.1.
- Acetaldehyde [extracellular space] <=> Acetaldehyde [cytosol]. Acetaldehyde reversible transport, spontaneous (no gene).
- N-Acetylneuraminate [extracellular space] + H+ [extracellular space] => N-Acetylneuraminate [cytosol] + H+ [cytosol]. N-acetylneuraminate proton symport, encoded by HWX86_RS20050 [WP_046151944_1].
- 2-Oxoglutarate [extracellular space] + H+ [extracellular space] <=> 2-Oxoglutarate [cytosol] + H+ [cytosol]. 2 oxoglutarate reversible transport via symport, encoded by HWX86_RS18890 [WP_024903793_1] or WP_081765114.1.
- L-Alanine [extracellular space] + H+ [extracellular space] <=> L-Alanine [cytosol] + H+ [cytosol]. L alanine reversible transport via proton symport, encoded by HWX86_RS11530 [WP_046152116_1] or WP_046153951.1.
- L-Arginine [extracellular space] + H+ [extracellular space] => L-Arginine [cytosol] + H+ [cytosol]. L arganine reversible transport via proton symport, encoded by HWX86_RS14095 [WP_024903417_1].
- L-Aspartate [extracellular space] + 2 H+ [extracellular space] => L-Aspartate [cytosol] + 2 H+ [cytosol]. Aspartate transport via proton symport (2 H), encoded by HWX86_RS10300 [WP_024904001_1].
- CO2 [extracellular space] <=> CO2 [cytosol]. CO2 transporter via diffusion, spontaneous (no gene).
- Deoxyadenosine [extracellular space] + H+ [extracellular space] => Deoxyadenosine [cytosol] + H+ [cytosol]. Deoxyadenosine transport in via proton symport, encoded by HWX86_RS11820 [WP_046152099_1].
- Deoxycytidine [extracellular space] + H+ [extracellular space] => Deoxycytidine [cytosol] + H+ [cytosol]. Deoxycytidine transport in via proton symport, encoded by HWX86_RS11820 [WP_046152099_1].
- Deoxyuridine [extracellular space] + H+ [extracellular space] => Deoxyuridine [cytosol] + H+ [cytosol]. Deoxyuridine transport in via proton symport, encoded by HWX86_RS11820 [WP_046152099_1].
- Fumarate [extracellular space] + 2 H+ [extracellular space] => Fumarate [cytosol] + 2 H+ [cytosol]. Fumarate transport via proton symport (2 H), encoded by HWX86_RS10300 [WP_024904001_1].
- D-Glucose [extracellular space] + H+ [extracellular space] => D-Glucose [cytosol] + H+ [cytosol]. D-glucose transport in via proton symport, encoded by HWX86_RS05770 [WP_024903004_1].
- Glycerol [cytosol] <=> Glycerol [extracellular space]. Glycerol transport via channel, encoded by HWX86_RS02520 [WP_024902086_1].
- Glycine [extracellular space] + H+ [extracellular space] <=> Glycine [cytosol] + H+ [cytosol]. Glycine reversible transport via proton symport, encoded by WP_046153951.1.
- H2O [extracellular space] <=> H2O [cytosol]. H2O transport via diffusion, spontaneous (no gene).
- Hydrogen sulfide [extracellular space] <=> Hydrogen sulfide [cytosol]. H2St, spontaneous (no gene).
- H+ [extracellular space] + Potassium [extracellular space] => H+ [cytosol] + Potassium [cytosol]. Potassium reversible transport  via proton symport, encoded by HWX86_RS09715 [WP_036010753_1].
- H+ [extracellular space] + Lactose [extracellular space] <=> H+ [cytosol] + Lactose [cytosol]. Lactose transport via proton symport, no gene assigned.
- H+ [extracellular space] + L-Lactate [extracellular space] <=> H+ [cytosol] + L-Lactate [cytosol]. L lactate reversible transport via proton symport, encoded by HWX86_RS15455 [WP_024901674_1].
- 2 H+ [extracellular space] + L-Malate [extracellular space] => 2 H+ [cytosol] + L-Malate [cytosol]. Malate transport via proton symport (2 H), encoded by HWX86_RS10300 [WP_024904001_1].
- Sodium [cytosol] + H+ [extracellular space] => H+ [cytosol] + Sodium [extracellular space]. Sodium proton antiporter  HNA is 11, encoded by HWX86_RS13510 [WP_024903534_1] or HWX86_RS17130 [WP_024904912_1].
- 2 Sodium [cytosol] + 3 H+ [extracellular space] => 3 H+ [cytosol] + 2 Sodium [extracellular space]. Sodium proton antiporter (H:NA is 1.5), encoded by HWX86_RS17130 [WP_024904912_1].
- Ammonium [extracellular space] <=> Ammonium [cytosol]. Ammonia reversible transport, spontaneous (no gene).
- NMN [extracellular space] => NMN [cytosol]. NMN permease, encoded by WP_082102428.1.
- O2 [extracellular space] <=> O2 [cytosol]. O2 transport  diffusion, spontaneous (no gene).
- H+ [extracellular space] + Phosphate [extracellular space] <=> H+ [cytosol] + Phosphate [cytosol]. Phosphate reversible transport via symport, encoded by HWX86_RS12665 [WP_096335607_1].
- H+ [extracellular space] + L-Proline [extracellular space] <=> H+ [cytosol] + L-Proline [cytosol]. L proline reversible transport via proton symport, encoded by mctP [WP_024901529_1] or HWX86_RS18205 [WP_046153545_1].
- H+ [extracellular space] + Pyruvate [extracellular space] <=> H+ [cytosol] + Pyruvate [cytosol]. Pyruvate transport in via proton symport, encoded by HWX86_RS15455 [WP_024901674_1].
- Spermidine [cytosol] + H+ [extracellular space] => H+ [cytosol] + Spermidine [extracellular space]. Spermidine transport out via proton antiport, encoded by HWX86_RS00595 [WP_024902537_1].
- 2 H+ [extracellular space] + Succinate [extracellular space] => 2 H+ [cytosol] + Succinate [cytosol]. Succinate transport via proton symport (2 H), encoded by HWX86_RS10300 [WP_024904001_1].
- H+ [extracellular space] + Succinate [extracellular space] <=> H+ [cytosol] + Succinate [cytosol]. Succinate transport via proton symport, encoded by WP_096335584.1.
- H+ [extracellular space] + Uridine [extracellular space] => H+ [cytosol] + Uridine [cytosol]. Uridine transport in via proton symport, encoded by HWX86_RS11820 [WP_046152099_1].